L-proline degradation into L-glutamate in Vibrio qinghaiensis

Class: Amino-acid degradation. Proteins placed by automatic annotation (unreviewed entries).

Sub-pathway: L-glutamate from L-proline
Step 2 of 2: L-glutamate gamma-semialdehyde dehydrogenase (EC 1.2.1.88); proline dehydrogenase (EC 1.5.5.2). Genes: CCZ37_18620 (A0A223N3T9)
  L-glutamate 5-semialdehyde + NAD(+) + H2O = L-glutamate + NADH + 2 H(+) [RHEA:30235]
  L-proline + a quinone = (S)-1-pyrroline-5-carboxylate + a quinol + H(+) [RHEA:23784]
